Isopentenyl diphosphate biosynthesis via DXP pathway in Nocardioides luti

Class: Isoprenoid biosynthesis. Proteins placed by automatic annotation (unreviewed entries).

Sub-pathway: isopentenyl diphosphate from 1-deoxy-D-xylulose 5-phosphate
Step 1 of 6: 1-deoxy-D-xylulose-5-phosphate reductoisomerase (EC 1.1.1.267). Genes: dxr (H5V45_04165, A0A7X0RGB3)
  2-C-methyl-D-erythritol 4-phosphate + NADP(+) = 1-deoxy-D-xylulose 5-phosphate + NADPH + H(+) [RHEA:13717]
Step 2 of 6: 2-C-methyl-D-erythritol 4-phosphate cytidylyltransferase (EC 2.7.7.60). Genes: ispD (H5V45_08890, A0A7X0RFM8)
  2-C-methyl-D-erythritol 4-phosphate + CTP + H(+) = 4-CDP-2-C-methyl-D-erythritol + diphosphate [RHEA:13429]
Step 3 of 6: 4-(cytidine 5'-diphospho)-2-C-methyl-D-erythritol kinase (EC 2.7.1.148). Genes: ispE (H5V45_07680, A0A7X0RH23)
  4-CDP-2-C-methyl-D-erythritol + ATP = 4-CDP-2-C-methyl-D-erythritol 2-phosphate + ADP + H(+) [RHEA:18437]
Step 4 of 6: 2-C-methyl-D-erythritol 2,4-cyclodiphosphate synthase (EC 4.6.1.12). Genes: ispF (H5V45_14785, A0A7X0VB90)
  4-CDP-2-C-methyl-D-erythritol 2-phosphate = 2-C-methyl-D-erythritol 2,4-cyclic diphosphate + CMP [RHEA:23864]
Step 5 of 6: (E)-4-hydroxy-3-methylbut-2-enyl-diphosphate synthase (flavodoxin) (EC 1.17.7.3). Genes: ispG (H5V45_04155, A0A7X0RDY8)
  (2E)-4-hydroxy-3-methylbut-2-enyl diphosphate + oxidized [flavodoxin] + H2O + 2 H(+) = 2-C-methyl-D-erythritol 2,4-cyclic diphosphate + reduced [flavodoxin] [RHEA:43604]
Step 6 of 6: 4-hydroxy-3-methylbut-2-enyl diphosphate reductase (EC 1.17.7.4). Genes: ispH (H5V45_06465, A0A7X0RET3)
  isopentenyl diphosphate + 2 oxidized [2Fe-2S]-[ferredoxin] + H2O = (2E)-4-hydroxy-3-methylbut-2-enyl diphosphate + 2 reduced [2Fe-2S]-[ferredoxin] + 2 H(+) [RHEA:24488]
  dimethylallyl diphosphate + 2 oxidized [2Fe-2S]-[ferredoxin] + H2O = (2E)-4-hydroxy-3-methylbut-2-enyl diphosphate + 2 reduced [2Fe-2S]-[ferredoxin] + 2 H(+) [RHEA:24825]
